Organism: Zoysia pacifica
Source: PlantRegMap

Genes with the motif in their promoter (693):
Zpz_sc04453.1.g00030.1.sm.mkhc, Zpz_sc00732.1.g00050.1.sm.mk, Zpz_sc00322.1.g00490.1.sm.mkhc, Zpz_sc00768.1.g00130.1.sm.mk, Zpz_sc01066.1.g00060.1.sm.mk, Zpz_sc00314.1.g00350.1.sm.mk, Zpz_sc00227.1.g00240.1.sm.mkhc, Zpz_sc01525.1.g00030.1.am.mkhc, Zpz_sc01415.1.g00080.1.am.mk, Zpz_sc02361.1.g00060.1.am.mkhc, Zpz_sc01270.1.g00120.1.am.mkhc, Zpz_sc03283.1.g00030.1.sm.mkhc, Zpz_sc00013.1.g00330.1.am.mk, Zpz_sc02153.1.g00120.1.sm.mkhc, Zpz_sc00631.1.g00080.1.am.mk, Zpz_sc00286.1.g00170.1.am.mkhc, Zpz_sc00060.1.g00130.1.am.mk, Zpz_sc00748.1.g00100.1.am.mk, Zpz_sc00196.1.g00430.1.sm.mk, Zpz_sc00943.1.g00150.1.sm.mk, Zpz_sc00192.1.g00290.1.sm.mk, Zpz_sc01628.1.g00050.1.sm.mk, Zpz_sc00007.1.g00940.1.sm.mk, Zpz_sc00873.1.g00110.1.am.mk, Zpz_sc11335.1.g00010.1.am.mk,
Zpz_sc00274.1.g00460.1.am.mk, Zpz_sc00001.1.g02520.1.sm.mk, Zpz_sc00072.1.g00310.1.am.mk, Zpz_sc03114.1.g00060.1.am.mk, Zpz_sc00069.1.g00590.1.sm.mk, Zpz_sc02535.1.g00020.1.am.mk, Zpz_sc02256.1.g00060.1.sm.mkhc, Zpz_sc02443.1.g00040.1.am.mk, Zpz_sc00352.1.g00040.1.am.mk, Zpz_sc00149.1.g00380.1.sm.mk, Zpz_sc00921.1.g00050.1.am.mk, Zpz_sc03577.1.g00010.1.am.mk, Zpz_sc00483.1.g00170.1.am.mkhc, Zpz_sc01415.1.g00090.1.am.mk, Zpz_sc07094.1.g00010.1.am.mk, Zpz_sc00007.1.g01050.1.am.mk, Zpz_sc01534.1.g00050.1.sm.mk, Zpz_sc00311.1.g00330.1.am.mk, Zpz_sc00785.1.g00100.1.am.mk, Zpz_sc01134.1.g00100.1.am.mk, Zpz_sc04485.1.g00010.1.am.mk, Zpz_sc01043.1.g00090.1.sm.mk, Zpz_sc00360.1.g00200.1.am.mk, Zpz_sc03802.1.g00020.1.am.mk, Zpz_sc00104.1.g00560.1.am.mk,
Zpz_sc00027.1.g00980.1.am.mk, Zpz_sc00058.1.g00590.1.sm.mk, Zpz_sc01383.1.g00130.1.am.mk, Zpz_sc00074.1.g00650.1.am.mk, Zpz_sc02437.1.g00020.1.am.mk, Zpz_sc00288.1.g00040.1.am.mkhc, Zpz_sc00863.1.g00120.1.am.mk, Zpz_sc00783.1.g00080.1.am.mkhc, Zpz_sc00433.1.g00040.1.sm.mk, Zpz_sc02349.1.g00130.1.sm.mk, Zpz_sc04453.1.g00010.1.sm.mk, Zpz_sc02116.1.g00040.1.am.mk, Zpz_sc01891.1.g00070.1.am.mk, Zpz_sc02597.1.g00020.1.am.mk, Zpz_sc02496.1.g00030.1.am.mkhc, Zpz_sc01956.1.g00070.1.am.mk, Zpz_sc03042.1.g00030.1.am.mk, Zpz_sc01615.1.g00070.1.am.mk, Zpz_sc01293.1.g00080.1.sm.mkhc, Zpz_sc00169.1.g00540.1.am.mkhc, Zpz_sc00010.1.g00310.1.sm.mk, Zpz_sc00926.1.g00160.1.sm.mkhc, Zpz_sc04191.1.g00060.1.am.mk, Zpz_sc01451.1.g00010.1.sm.mkhc, Zpz_sc01010.1.g00050.1.sm.mk,
Zpz_sc00104.1.g00420.1.am.mk, Zpz_sc00423.1.g00220.1.sm.mkhc, Zpz_sc00208.1.g00190.1.am.mkhc, Zpz_sc00085.1.g00040.1.am.mk, Zpz_sc00536.1.g00030.1.sm.mkhc, Zpz_sc01714.1.g00020.1.sm.mkhc, Zpz_sc02016.1.g00050.1.am.mk, Zpz_sc03097.1.g00030.1.am.mk, Zpz_sc02848.1.g00040.1.am.mk, Zpz_sc04807.1.g00010.1.am.mk, Zpz_sc02121.1.g00090.1.am.mk, Zpz_sc00444.1.g00060.1.am.mk, Zpz_sc01116.1.g00070.1.sm.mk, Zpz_sc02177.1.g00110.1.am.mk, Zpz_sc01952.1.g00100.1.am.mk, Zpz_sc01370.1.g00060.1.sm.mkhc, Zpz_sc01253.1.g00210.1.sm.mkhc, Zpz_sc00745.1.g00140.1.sm.mk, Zpz_sc00900.1.g00260.1.sm.mkhc, Zpz_sc00942.1.g00090.1.am.mk, Zpz_sc00259.1.g00320.1.sm.mkhc, Zpz_sc02602.1.g00030.1.am.mk, Zpz_sc02688.1.g00020.1.sm.mkhc, Zpz_sc00532.1.g00430.1.am.mk, Zpz_sc01202.1.g00220.1.am.mk,
Zpz_sc00055.1.g00770.1.am.mk, Zpz_sc01126.1.g00100.1.sm.mk, Zpz_sc00921.1.g00090.1.sm.mk, Zpz_sc01752.1.g00140.1.am.mk, Zpz_sc00004.1.g01600.1.sm.mk, Zpz_sc00614.1.g00310.1.sm.mk, Zpz_sc01168.1.g00080.1.am.mk, Zpz_sc00047.1.g00100.1.am.mk, Zpz_sc02064.1.g00060.1.es.mkhc, Zpz_sc02304.1.g00070.1.sm.mk, Zpz_sc01614.1.g00140.1.am.mk, Zpz_sc00529.1.g00210.1.sm.mk, Zpz_sc00018.1.g00550.1.am.mk, Zpz_sc00966.1.g00240.1.am.mkhc, Zpz_sc00007.1.g01380.1.sm.mk, Zpz_sc00472.1.g00290.1.sm.mkhc, Zpz_sc01307.1.g00100.1.am.mk, Zpz_sc00613.1.g00050.1.sm.mk, Zpz_sc00898.1.g00060.1.am.mk, Zpz_sc00565.1.g00260.1.sm.mk, Zpz_sc00242.1.g00160.1.sm.mk, Zpz_sc00551.1.g00220.1.am.mk, Zpz_sc00239.1.g00140.1.am.mk, Zpz_sc00463.1.g00190.1.am.mk, Zpz_sc00442.1.g00100.1.am.mk,
Zpz_sc00636.1.g00090.1.sm.mk, Zpz_sc00772.1.g00160.1.sm.mkhc, Zpz_sc00310.1.g00210.1.am.mk, Zpz_sc01072.1.g00160.1.am.mk, Zpz_sc04612.1.g00020.1.am.mk, Zpz_sc00225.1.g00170.1.sm.mk, Zpz_sc01519.1.g00020.1.am.mk, Zpz_sc00518.1.g00060.1.sm.mkhc, Zpz_sc00903.1.g00190.1.sm.mk, Zpz_sc00485.1.g00110.1.am.mk, Zpz_sc00195.1.g00230.1.am.mk, Zpz_sc00240.1.g00330.1.am.mk, Zpz_sc01952.1.g00110.1.am.mk, Zpz_sc00745.1.g00210.1.am.mk, Zpz_sc02377.1.g00080.1.am.mk, Zpz_sc02323.1.g00040.1.am.mk, Zpz_sc00104.1.g00540.1.am.mk, Zpz_sc00017.1.g00880.1.es.mkhc, Zpz_sc00622.1.g00180.1.sm.mkhc, Zpz_sc00008.1.g01250.1.sm.mk, Zpz_sc01840.1.g00020.1.am.mk, Zpz_sc00227.1.g00230.1.am.mkhc, Zpz_sc01647.1.g00010.1.am.mk, Zpz_sc00107.1.g00590.1.sm.mk, Zpz_sc02436.1.g00010.1.am.mk,
Zpz_sc01987.1.g00040.1.sm.mk, Zpz_sc00121.1.g00460.1.am.mk, Zpz_sc00017.1.g00300.1.sm.mkhc, Zpz_sc05586.1.g00010.1.sm.mkhc, Zpz_sc03837.1.g00070.1.sm.mk, Zpz_sc00119.1.g00070.1.sm.mkhc, Zpz_sc01013.1.g00090.1.am.mk, Zpz_sc01966.1.g00060.1.am.mk, Zpz_sc00484.1.g00070.1.sm.mk, Zpz_sc01132.1.g00210.1.sm.mk, Zpz_sc00580.1.g00240.1.am.mk, Zpz_sc00361.1.g00270.1.sm.mkhc, Zpz_sc00787.1.g00230.1.am.mk, Zpz_sc00168.1.g00300.1.sm.mkhc, Zpz_sc07196.1.g00010.1.sm.mk, Zpz_sc03468.1.g00040.1.am.mk, Zpz_sc00890.1.g00160.1.am.mk, Zpz_sc01620.1.g00020.1.sm.mkhc, Zpz_sc03152.1.g00060.1.am.mk, Zpz_sc00304.1.g00440.1.am.mk, Zpz_sc00666.1.g00110.1.am.mk, Zpz_sc00242.1.g00510.1.sm.mkhc, Zpz_sc02784.1.g00010.1.am.mk, Zpz_sc01707.1.g00230.1.sm.mk, Zpz_sc00027.1.g00340.1.sm.mkhc,
Zpz_sc00008.1.g01130.1.am.mk, Zpz_sc00058.1.g00800.1.am.mkhc, Zpz_sc00189.1.g00040.1.sm.mkhc, Zpz_sc02864.1.g00050.1.sm.mkhc, Zpz_sc00766.1.g00130.1.am.mk, Zpz_sc04163.1.g00060.1.sm.mk, Zpz_sc00435.1.g00120.1.am.mk, Zpz_sc00786.1.g00060.1.sm.mk, Zpz_sc00124.1.g00030.1.sm.mkhc, Zpz_sc01224.1.g00090.1.sm.mk, Zpz_sc01580.1.g00070.1.am.mkhc, Zpz_sc00579.1.g00110.1.sm.mk, Zpz_sc01251.1.g00090.1.am.mk, Zpz_sc04164.1.g00030.1.sm.mk, Zpz_sc00058.1.g00290.1.sm.mk, Zpz_sc00351.1.g00070.1.am.mk, Zpz_sc01159.1.g00110.1.am.mk, Zpz_sc02836.1.g00040.1.am.mk, Zpz_sc00868.1.g00180.1.sm.mk, Zpz_sc00274.1.g00470.1.am.mk, Zpz_sc00657.1.g00310.1.am.mk, Zpz_sc03500.1.g00030.1.sm.mkhc, Zpz_sc01773.1.g00120.1.am.mk, Zpz_sc01327.1.g00120.1.am.mk, Zpz_sc00160.1.g00160.1.sm.mkhc,
Zpz_sc00756.1.g00190.1.am.mk, Zpz_sc00435.1.g00380.1.sm.mkhc, Zpz_sc00112.1.g00070.1.am.mk, Zpz_sc01072.1.g00180.1.sm.mk, Zpz_sc05431.1.g00010.1.am.mk, Zpz_sc00015.1.g00060.1.sm.mkhc, Zpz_sc01439.1.g00150.1.am.mk, Zpz_sc03764.1.g00010.1.am.mk, Zpz_sc00302.1.g00010.1.am.mk, Zpz_sc00771.1.g00090.1.am.mk, Zpz_sc00537.1.g00060.1.am.mk, Zpz_sc02498.1.g00140.1.am.mk, Zpz_sc00735.1.g00090.1.am.mk, Zpz_sc00917.1.g00090.1.am.mk, Zpz_sc00096.1.g00460.1.am.mk, Zpz_sc02923.1.g00040.1.am.mk, Zpz_sc00741.1.g00100.1.sm.mk, Zpz_sc00060.1.g00140.1.am.mk, Zpz_sc07111.1.g00010.1.sm.mk, Zpz_sc00169.1.g00420.1.am.mkhc, Zpz_sc01064.1.g00170.1.am.mk, Zpz_sc01808.1.g00110.1.sm.mkhc, Zpz_sc02165.1.g00070.1.am.mk, Zpz_sc00379.1.g00260.1.am.mk, Zpz_sc00088.1.g00140.1.es.mkhc,
Zpz_sc02767.1.g00020.1.sm.mkhc, Zpz_sc00711.1.g00010.1.am.mk, Zpz_sc03048.1.g00060.1.sm.mkhc, Zpz_sc01026.1.g00210.1.sm.mkhc, Zpz_sc01498.1.g00010.1.sm.mk, Zpz_sc02620.1.g00110.1.sm.mk, Zpz_sc00848.1.g00040.1.am.mk, Zpz_sc01293.1.g00060.1.am.mk, Zpz_sc00008.1.g00080.1.am.mkhc, Zpz_sc00021.1.g00310.1.sm.mkhc, Zpz_sc00412.1.g00280.1.sm.mkhc, Zpz_sc00443.1.g00330.1.am.mk, Zpz_sc02073.1.g00030.1.am.mk, Zpz_sc00743.1.g00010.1.sm.mk, Zpz_sc02774.1.g00030.1.am.mk, Zpz_sc03642.1.g00020.1.am.mk, Zpz_sc01778.1.g00050.1.am.mk, Zpz_sc01421.1.g00070.1.am.mk, Zpz_sc02084.1.g00130.1.am.mk, Zpz_sc00626.1.g00050.1.sm.mk, Zpz_sc00657.1.g00250.1.es.mkhc, Zpz_sc00130.1.g00590.1.am.mk, Zpz_sc00106.1.g00170.1.am.mk, Zpz_sc03765.1.g00010.1.am.mk, Zpz_sc01146.1.g00150.1.am.mk,
Zpz_sc02151.1.g00020.1.am.mk, Zpz_sc00016.1.g01320.1.sm.mk, Zpz_sc00060.1.g00490.1.am.mk, Zpz_sc00727.1.g00150.1.sm.mk, Zpz_sc01237.1.g00090.1.am.mk, Zpz_sc00229.1.g00140.1.am.mk, Zpz_sc01704.1.g00050.1.am.mk, Zpz_sc00933.1.g00130.1.es.mkhc, Zpz_sc01065.1.g00020.1.am.mk, Zpz_sc01978.1.g00120.1.sm.mkhc, Zpz_sc00998.1.g00040.1.am.mk, Zpz_sc03618.1.g00040.1.am.mk, Zpz_sc02260.1.g00010.1.sm.mkhc, Zpz_sc00998.1.g00020.1.am.mk, Zpz_sc01815.1.g00030.1.am.mk, Zpz_sc00312.1.g00330.1.am.mk, Zpz_sc00307.1.g00190.1.am.mk, Zpz_sc03116.1.g00010.1.am.mk, Zpz_sc03577.1.g00060.1.am.mk, Zpz_sc00350.1.g00060.1.am.mk, Zpz_sc00058.1.g00600.1.am.mk, Zpz_sc00017.1.g00430.1.am.mk, Zpz_sc02177.1.g00100.1.am.mk, Zpz_sc00188.1.g00100.1.am.mk, Zpz_sc00278.1.g00020.1.es.mkhc,
Zpz_sc02073.1.g00040.1.am.mk, Zpz_sc00448.1.g00080.1.sm.mk, Zpz_sc05031.1.g00030.1.sm.mkhc, Zpz_sc02598.1.g00090.1.am.mk, Zpz_sc00701.1.g00030.1.am.mk, Zpz_sc01101.1.g00210.1.sm.mkhc, Zpz_sc01202.1.g00230.1.am.mkhc, Zpz_sc04875.1.g00030.1.sm.mk, Zpz_sc00002.1.g01820.1.sm.mk, Zpz_sc05688.1.g00030.1.am.mk, Zpz_sc02466.1.g00020.1.sm.mk, Zpz_sc07596.1.g00010.1.am.mk, Zpz_sc01262.1.g00070.1.am.mk, Zpz_sc00031.1.g00390.1.am.mk, Zpz_sc00875.1.g00240.1.am.mk, Zpz_sc00845.1.g00210.1.am.mk, Zpz_sc01720.1.g00130.1.sm.mkhc, Zpz_sc01647.1.g00020.1.sm.mk, Zpz_sc02781.1.g00020.1.am.mk, Zpz_sc02258.1.g00030.1.am.mk, Zpz_sc00604.1.g00100.1.am.mk, Zpz_sc00008.1.g01370.1.am.mk, Zpz_sc00040.1.g00480.1.am.mk, Zpz_sc01752.1.g00150.1.am.mk, Zpz_sc00223.1.g00540.1.sm.mkhc,
Zpz_sc02096.1.g00040.1.am.mk, Zpz_sc00208.1.g00200.1.am.mk, Zpz_sc03747.1.g00030.1.es.mkhc, Zpz_sc04407.1.g00020.1.am.mk, Zpz_sc00067.1.g00030.1.sm.mk, Zpz_sc01573.1.g00060.1.am.mk, Zpz_sc01777.1.g00020.1.am.mk, Zpz_sc00509.1.g00070.1.am.mk, Zpz_sc02077.1.g00050.1.am.mk, Zpz_sc00119.1.g00380.1.am.mk, Zpz_sc00359.1.g00020.1.am.mk, Zpz_sc02304.1.g00050.1.sm.mk, Zpz_sc04183.1.g00050.1.am.mk, Zpz_sc05158.1.g00010.1.sm.mk, Zpz_sc00933.1.g00140.1.am.mk, Zpz_sc01897.1.g00030.1.sm.mk, Zpz_sc00710.1.g00040.1.am.mkhc, Zpz_sc00903.1.g00210.1.sm.mk, Zpz_sc03623.1.g00030.1.sm.mk, Zpz_sc01349.1.g00030.1.sm.mk, Zpz_sc04044.1.g00030.1.es.mkhc, Zpz_sc03399.1.g00090.1.am.mk, Zpz_sc00650.1.g00020.1.am.mk, Zpz_sc00419.1.g00020.1.am.mk, Zpz_sc01821.1.g00190.1.am.mk,
Zpz_sc00327.1.g00100.1.am.mk, Zpz_sc00110.1.g00320.1.am.mk, Zpz_sc01431.1.g00060.1.am.mk, Zpz_sc01278.1.g00010.1.am.mkhc, Zpz_sc02796.1.g00060.1.sm.mk, Zpz_sc00585.1.g00130.1.sm.mkhc, Zpz_sc00145.1.g00240.1.sm.mkhc, Zpz_sc00714.1.g00260.1.sm.mk, Zpz_sc02831.1.g00010.1.am.mk, Zpz_sc00580.1.g00220.1.sm.mkhc, Zpz_sc01925.1.g00030.1.am.mk, Zpz_sc01680.1.g00170.1.sm.mk, Zpz_sc01282.1.g00150.1.sm.mk, Zpz_sc01430.1.g00110.1.sm.mkhc, Zpz_sc04192.1.g00020.1.am.mk, Zpz_sc00661.1.g00080.1.sm.mkhc, Zpz_sc03861.1.g00010.1.sm.mk, Zpz_sc00166.1.g00120.1.am.mk, Zpz_sc01011.1.g00040.1.am.mk, Zpz_sc00152.1.g00060.1.am.mk, Zpz_sc00418.1.g00030.1.am.mk, Zpz_sc01968.1.g00060.1.am.mkhc, Zpz_sc00565.1.g00020.1.am.mk, Zpz_sc00598.1.g00250.1.sm.mkhc, Zpz_sc00017.1.g00760.1.sm.mk,
Zpz_sc01055.1.g00050.1.sm.mkhc, Zpz_sc00804.1.g00150.1.am.mk, Zpz_sc01831.1.g00090.1.am.mk, Zpz_sc00464.1.g00230.1.am.mk, Zpz_sc00787.1.g00150.1.am.mk, Zpz_sc02794.1.g00020.1.sm.mkhc, Zpz_sc00933.1.g00080.1.sm.mk, Zpz_sc01896.1.g00040.1.am.mk, Zpz_sc01425.1.g00230.1.sm.mkhc, Zpz_sc00274.1.g00440.1.am.mk, Zpz_sc00848.1.g00030.1.es.mkhc, Zpz_sc00161.1.g00090.1.sm.mk, Zpz_sc01180.1.g00010.1.am.mk, Zpz_sc01172.1.g00170.1.am.mk, Zpz_sc02591.1.g00110.1.am.mk, Zpz_sc01215.1.g00050.1.sm.mk, Zpz_sc01199.1.g00020.1.am.mk, Zpz_sc00675.1.g00160.1.sm.mkhc, Zpz_sc00497.1.g00180.1.sm.mkhc, Zpz_sc00118.1.g00030.1.am.mk, Zpz_sc03097.1.g00040.1.am.mk, Zpz_sc06021.1.g00010.1.am.mk, Zpz_sc04271.1.g00040.1.am.mk, Zpz_sc00517.1.g00180.1.am.mk, Zpz_sc03580.1.g00060.1.es.mkhc,
Zpz_sc00034.1.g00400.1.sm.mkhc, Zpz_sc00724.1.g00060.1.am.mk, Zpz_sc00241.1.g00370.1.am.mk, Zpz_sc00001.1.g03390.1.am.mk, Zpz_sc09873.1.g00010.1.sm.mk, Zpz_sc02907.1.g00010.1.am.mk, Zpz_sc00843.1.g00120.1.am.mk, Zpz_sc01673.1.g00120.1.am.mk, Zpz_sc00001.1.g03430.1.am.mk, Zpz_sc02672.1.g00010.1.am.mk, Zpz_sc02827.1.g00040.1.am.mk, Zpz_sc01269.1.g00160.1.sm.mkhc, Zpz_sc00090.1.g00250.1.am.mk, Zpz_sc01747.1.g00060.1.sm.mk, Zpz_sc00912.1.g00010.1.am.mk, Zpz_sc05068.1.g00030.1.sm.mkhc, Zpz_sc00304.1.g00110.1.am.mk, Zpz_sc01252.1.g00080.1.am.mk, Zpz_sc03658.1.g00020.1.am.mk, Zpz_sc00548.1.g00290.1.am.mk, Zpz_sc01396.1.g00110.1.am.mk, Zpz_sc02823.1.g00020.1.sm.mk, Zpz_sc06273.1.g00020.1.am.mk, Zpz_sc02010.1.g00010.1.am.mk, Zpz_sc00022.1.g00650.1.sm.mkhc,
Zpz_sc00632.1.g00140.1.am.mk, Zpz_sc00784.1.g00070.1.sm.mk, Zpz_sc01838.1.g00140.1.es.mkhc, Zpz_sc00659.1.g00090.1.am.mk, Zpz_sc00228.1.g00070.1.sm.mk, Zpz_sc03780.1.g00050.1.am.mk, Zpz_sc05513.1.g00010.1.am.mk, Zpz_sc00024.1.g00410.1.am.mk, Zpz_sc00996.1.g00050.1.sm.mkhc, Zpz_sc00659.1.g00080.1.sm.mk, Zpz_sc00241.1.g00380.1.am.mk, Zpz_sc00466.1.g00380.1.am.mk, Zpz_sc01142.1.g00040.1.sm.mkhc, Zpz_sc00035.1.g00610.1.sm.mk, Zpz_sc00356.1.g00140.1.am.mk, Zpz_sc02140.1.g00030.1.am.mkhc, Zpz_sc02643.1.g00080.1.sm.mk, Zpz_sc00255.1.g00030.1.sm.mkhc, Zpz_sc00157.1.g00030.1.am.mk, Zpz_sc02837.1.g00070.1.sm.mkhc, Zpz_sc00160.1.g00230.1.am.mkhc, Zpz_sc00697.1.g00060.1.sm.mk, Zpz_sc01228.1.g00150.1.am.mk, Zpz_sc00527.1.g00170.1.sm.mkhc, Zpz_sc00053.1.g00120.1.am.mk,
Zpz_sc00263.1.g00390.1.am.mkhc, Zpz_sc00498.1.g00090.1.am.mk, Zpz_sc00622.1.g00170.1.sm.mkhc, Zpz_sc01270.1.g00060.1.sm.mk, Zpz_sc00068.1.g00020.1.am.mk, Zpz_sc02796.1.g00040.1.sm.mk, Zpz_sc00594.1.g00100.1.am.mk, Zpz_sc00036.1.g00090.1.am.mk, Zpz_sc03554.1.g00020.1.am.mk, Zpz_sc01287.1.g00030.1.am.mk, Zpz_sc00927.1.g00090.1.am.mk, Zpz_sc00119.1.g00150.1.am.mk, Zpz_sc01653.1.g00090.1.sm.mk, Zpz_sc00004.1.g01440.1.am.mk, Zpz_sc00543.1.g00310.1.am.mkhc, Zpz_sc03292.1.g00030.1.es.mkhc, Zpz_sc00072.1.g00300.1.am.mk, Zpz_sc01055.1.g00210.1.am.mkhc, Zpz_sc02044.1.g00040.1.am.mk, Zpz_sc01296.1.g00230.1.sm.mk, Zpz_sc00670.1.g00120.1.am.mk, Zpz_sc01279.1.g00030.1.sm.mk, Zpz_sc05837.1.g00010.1.sm.mk, Zpz_sc00501.1.g00320.1.am.mkhc, Zpz_sc00433.1.g00210.1.am.mk,
Zpz_sc00772.1.g00140.1.am.mkhc, Zpz_sc01315.1.g00030.1.am.mk, Zpz_sc00110.1.g00330.1.sm.mk, Zpz_sc00605.1.g00080.1.am.mk, Zpz_sc02459.1.g00050.1.am.mk, Zpz_sc01264.1.g00200.1.sm.mk, Zpz_sc03907.1.g00030.1.am.mkhc, Zpz_sc03855.1.g00040.1.sm.mkhc, Zpz_sc00134.1.g00290.1.sm.mkhc, Zpz_sc00717.1.g00060.1.sm.mkhc, Zpz_sc00564.1.g00130.1.sm.mkhc, Zpz_sc00306.1.g00120.1.am.mk, Zpz_sc00143.1.g00010.1.am.mk, Zpz_sc05861.1.g00010.1.am.mk, Zpz_sc00437.1.g00190.1.am.mk, Zpz_sc00812.1.g00210.1.am.mk, Zpz_sc00777.1.g00260.1.am.mk, Zpz_sc00804.1.g00160.1.am.mk, Zpz_sc00206.1.g00150.1.sm.mk, Zpz_sc03018.1.g00120.1.sm.mk, Zpz_sc01199.1.g00030.1.am.mk, Zpz_sc06563.1.g00010.1.am.mk, Zpz_sc01624.1.g00020.1.sm.mk, Zpz_sc01406.1.g00070.1.am.mk, Zpz_sc00012.1.g00470.1.sm.mkhc,
Zpz_sc00083.1.g00280.1.am.mk, Zpz_sc01295.1.g00060.1.am.mk, Zpz_sc01138.1.g00120.1.am.mk, Zpz_sc01986.1.g00090.1.sm.mk, Zpz_sc02086.1.g00020.1.am.mk, Zpz_sc02830.1.g00050.1.am.mk, Zpz_sc01025.1.g00230.1.am.mk, Zpz_sc01237.1.g00120.1.am.mk, Zpz_sc00797.1.g00220.1.sm.mk, Zpz_sc00372.1.g00050.1.am.mk, Zpz_sc03290.1.g00020.1.am.mkhc, Zpz_sc00497.1.g00120.1.sm.mkhc, Zpz_sc03708.1.g00020.1.am.mk, Zpz_sc00266.1.g00390.1.am.mk, Zpz_sc03337.1.g00010.1.sm.mkhc, Zpz_sc01711.1.g00130.1.am.mk, Zpz_sc01192.1.g00110.1.am.mk, Zpz_sc00045.1.g00030.1.sm.mkhc, Zpz_sc00244.1.g00310.1.am.mk, Zpz_sc00724.1.g00100.1.am.mk, Zpz_sc00522.1.g00410.1.sm.mk, Zpz_sc01019.1.g00120.1.sm.mk, Zpz_sc03152.1.g00070.1.am.mk, Zpz_sc01153.1.g00070.1.am.mk, Zpz_sc02708.1.g00040.1.sm.mk,
Zpz_sc06865.1.g00010.1.am.mk, Zpz_sc00295.1.g00100.1.am.mkhc, Zpz_sc00217.1.g00180.1.sm.mk, Zpz_sc00380.1.g00050.1.am.mkhc, Zpz_sc00536.1.g00020.1.am.mk, Zpz_sc00522.1.g00420.1.sm.mkhc, Zpz_sc01149.1.g00120.1.am.mk, Zpz_sc00588.1.g00210.1.es.mkhc, Zpz_sc02449.1.g00020.1.sm.mk, Zpz_sc00347.1.g00260.1.am.mk, Zpz_sc00030.1.g01010.1.am.mk, Zpz_sc00174.1.g00410.1.sm.mk, Zpz_sc04476.1.g00020.1.sm.mkhc, Zpz_sc00017.1.g00920.1.am.mkhc, Zpz_sc00045.1.g00740.1.am.mk, Zpz_sc00724.1.g00090.1.sm.mkhc, Zpz_sc00709.1.g00140.1.am.mkhc, Zpz_sc00276.1.g00030.1.am.mk, Zpz_sc00309.1.g00280.1.sm.mk, Zpz_sc00297.1.g00020.1.am.mk, Zpz_sc00115.1.g00200.1.am.mk, Zpz_sc03233.1.g00010.1.am.mk, Zpz_sc05175.1.g00010.1.sm.mk, Zpz_sc00485.1.g00100.1.am.mk, Zpz_sc00379.1.g00270.1.am.mk,
Zpz_sc03035.1.g00030.1.am.mk, Zpz_sc00555.1.g00020.1.am.mk, Zpz_sc01356.1.g00060.1.sm.mk, Zpz_sc04051.1.g00010.1.am.mkhc, Zpz_sc04192.1.g00030.1.am.mk, Zpz_sc01045.1.g00350.1.am.mk, Zpz_sc00420.1.g00100.1.sm.mk, Zpz_sc00832.1.g00040.1.am.mkhc, Zpz_sc00127.1.g00070.1.sm.mkhc, Zpz_sc01015.1.g00010.1.sm.mkhc, Zpz_sc01396.1.g00120.1.am.mk, Zpz_sc01207.1.g00060.1.sm.mk, Zpz_sc00226.1.g00030.1.am.mk, Zpz_sc03860.1.g00010.1.am.mk, Zpz_sc00422.1.g00320.1.am.mk, Zpz_sc00219.1.g00310.1.am.mk, Zpz_sc00351.1.g00350.1.sm.mkhc, Zpz_sc00205.1.g00020.1.sm.mk, Zpz_sc00117.1.g00540.1.sm.mk, Zpz_sc00996.1.g00060.1.am.mk, Zpz_sc00316.1.g00100.1.am.mk, Zpz_sc02057.1.g00110.1.sm.mkhc, Zpz_sc00026.1.g00740.1.am.mk, Zpz_sc01224.1.g00120.1.sm.mk, Zpz_sc00007.1.g01060.1.sm.mkhc,
Zpz_sc00569.1.g00140.1.sm.mkhc, Zpz_sc00121.1.g00620.1.es.mkhc, Zpz_sc02592.1.g00100.1.am.mk, Zpz_sc02001.1.g00040.1.am.mkhc, Zpz_sc00008.1.g00090.1.sm.mk, Zpz_sc02653.1.g00010.1.sm.mkhc, Zpz_sc01911.1.g00040.1.am.mkhc, Zpz_sc03437.1.g00030.1.am.mk, Zpz_sc06792.1.g00010.1.am.mk, Zpz_sc03264.1.g00040.1.am.mk, Zpz_sc01056.1.g00160.1.sm.mkhc, Zpz_sc00132.1.g00080.1.am.mk, Zpz_sc00374.1.g00210.1.am.mk, Zpz_sc01962.1.g00080.1.sm.mk, Zpz_sc00070.1.g00220.1.sm.mk, Zpz_sc04016.1.g00030.1.sm.mkhc, Zpz_sc00837.1.g00100.1.am.mk, Zpz_sc00146.1.g00390.1.am.mk, Zpz_sc00908.1.g00160.1.sm.mk, Zpz_sc02274.1.g00010.1.am.mk, Zpz_sc00480.1.g00050.1.am.mk, Zpz_sc00920.1.g00010.1.sm.mk, Zpz_sc01869.1.g00050.1.sm.mk, Zpz_sc00548.1.g00090.1.am.mkhc, Zpz_sc00295.1.g00160.1.sm.mk,
Zpz_sc00399.1.g00300.1.am.mk, Zpz_sc01325.1.g00030.1.es.mkhc, Zpz_sc01398.1.g00020.1.am.mk, Zpz_sc01034.1.g00020.1.am.mkhc, Zpz_sc00649.1.g00150.1.am.mk, Zpz_sc01673.1.g00110.1.sm.mkhc, Zpz_sc02080.1.g00070.1.am.mk, Zpz_sc00283.1.g00250.1.am.mk, Zpz_sc01023.1.g00160.1.sm.mkhc, Zpz_sc01185.1.g00250.1.sm.mk, Zpz_sc00158.1.g00040.1.sm.mk, Zpz_sc00057.1.g00340.1.am.mkhc, Zpz_sc05972.1.g00010.1.am.mk, Zpz_sc03747.1.g00020.1.am.mk, Zpz_sc02273.1.g00060.1.am.mk, Zpz_sc00777.1.g00270.1.am.mk, Zpz_sc00001.1.g02150.1.am.mk, Zpz_sc05513.1.g00020.1.am.mk, Zpz_sc00816.1.g00230.1.sm.mkhc, Zpz_sc00161.1.g00030.1.sm.mkhc, Zpz_sc01211.1.g00210.1.sm.mk, Zpz_sc01127.1.g00010.1.sm.mkhc, Zpz_sc00769.1.g00070.1.sm.mk, Zpz_sc00319.1.g00090.1.am.mk, Zpz_sc00242.1.g00500.1.am.mk,
Zpz_sc01431.1.g00030.1.sm.mk, Zpz_sc00157.1.g00510.1.am.mk, Zpz_sc00050.1.g00390.1.am.mk, Zpz_sc02381.1.g00020.1.sm.mk, Zpz_sc04279.1.g00020.1.sm.mkhc, Zpz_sc00117.1.g00320.1.am.mk, Zpz_sc01777.1.g00030.1.am.mk, Zpz_sc02528.1.g00010.1.am.mk, Zpz_sc00150.1.g00020.1.am.mkhc, Zpz_sc05801.1.g00020.1.sm.mk, Zpz_sc00598.1.g00170.1.sm.mk, Zpz_sc03829.1.g00020.1.am.mk, Zpz_sc02575.1.g00010.1.sm.mkhc, Zpz_sc04023.1.g00010.1.am.mk, Zpz_sc00001.1.g00690.1.sm.mk, Zpz_sc00373.1.g00400.1.sm.mk, Zpz_sc04459.1.g00030.1.sm.mk, Zpz_sc00962.1.g00070.1.am.mk, Zpz_sc01755.1.g00080.1.am.mk, Zpz_sc00791.1.g00040.1.es.mkhc, Zpz_sc00743.1.g00070.1.am.mk, Zpz_sc01314.1.g00070.1.am.mk, Zpz_sc00563.1.g00370.1.am.mk, Zpz_sc01162.1.g00040.1.sm.mk, Zpz_sc03556.1.g00040.1.am.mkhc,
Zpz_sc00144.1.g00020.1.am.mk, Zpz_sc01934.1.g00030.1.am.mk, Zpz_sc00010.1.g00440.1.sm.mkhc, Zpz_sc01966.1.g00070.1.sm.mk, Zpz_sc00004.1.g00480.1.sm.mkhc, Zpz_sc00646.1.g00130.1.am.mk, Zpz_sc00898.1.g00050.1.am.mk, Zpz_sc00346.1.g00530.1.sm.mk, Zpz_sc00889.1.g00290.1.sm.mkhc, Zpz_sc00004.1.g00310.1.sm.mk, Zpz_sc00050.1.g00200.1.am.mk, Zpz_sc01845.1.g00030.1.am.mk, Zpz_sc01626.1.g00030.1.sm.mk, Zpz_sc01275.1.g00180.1.am.mk, Zpz_sc03317.1.g00020.1.sm.mk, Zpz_sc00157.1.g00730.1.am.mk, Zpz_sc00200.1.g00080.1.sm.mkhc, Zpz_sc02586.1.g00030.1.am.mk, Zpz_sc00776.1.g00060.1.am.mk, Zpz_sc02598.1.g00100.1.am.mk, Zpz_sc00361.1.g00250.1.sm.mk, Zpz_sc03811.1.g00010.1.am.mk, Zpz_sc00532.1.g00420.1.am.mk, Zpz_sc00728.1.g00040.1.sm.mk, Zpz_sc02094.1.g00070.1.am.mk,
Zpz_sc01843.1.g00020.1.am.mk, Zpz_sc00228.1.g00080.1.sm.mkhc, Zpz_sc02745.1.g00020.1.sm.mk, Zpz_sc03018.1.g00110.1.sm.mkhc, Zpz_sc00734.1.g00040.1.sm.mk, Zpz_sc00556.1.g00100.1.am.mk, Zpz_sc00113.1.g00150.1.es.mkhc, Zpz_sc00491.1.g00160.1.am.mk, Zpz_sc01540.1.g00080.1.am.mk, Zpz_sc00728.1.g00050.1.am.mk, Zpz_sc00900.1.g00250.1.sm.mkhc, Zpz_sc00712.1.g00310.1.am.mk, Zpz_sc00981.1.g00060.1.am.mk, Zpz_sc00026.1.g01040.1.sm.mk, Zpz_sc00667.1.g00200.1.am.mk, Zpz_sc01452.1.g00010.1.am.mk, Zpz_sc05516.1.g00010.1.am.mk, Zpz_sc01614.1.g00160.1.sm.mkhc, Zpz_sc00978.1.g00150.1.sm.mk, Zpz_sc02440.1.g00010.1.sm.mk, Zpz_sc00990.1.g00080.1.sm.mkhc, Zpz_sc00647.1.g00180.1.sm.mk, Zpz_sc00632.1.g00150.1.es.mkhc, Zpz_sc00291.1.g00260.1.am.mk, Zpz_sc00367.1.g00170.1.sm.mk,
Zpz_sc00694.1.g00060.1.am.mk, Zpz_sc00058.1.g00300.1.sm.mk, Zpz_sc01411.1.g00220.1.am.mk, Zpz_sc03178.1.g00030.1.am.mkhc, Zpz_sc01250.1.g00060.1.sm.mk, Zpz_sc00069.1.g00530.1.am.mk, Zpz_sc01779.1.g00020.1.sm.mkhc, Zpz_sc00780.1.g00180.1.sm.mkhc, Zpz_sc00442.1.g00120.1.am.mk, Zpz_sc01182.1.g00030.1.am.mk, Zpz_sc01590.1.g00030.1.am.mkhc, Zpz_sc00628.1.g00110.1.am.mk, Zpz_sc00306.1.g00260.1.sm.mkhc, Zpz_sc00034.1.g00220.1.sm.mkhc, Zpz_sc00812.1.g00090.1.sm.mkhc, Zpz_sc01028.1.g00140.1.am.mk, Zpz_sc01677.1.g00090.1.sm.mkhc, Zpz_sc00825.1.g00040.1.am.mk

Regulon: Zpz_sc00591.1.g00110.1.sm.mk targets
